Hexose metabolism in Humisphaera borealis

Class: Carbohydrate metabolism. Proteins placed by automatic annotation (unreviewed entries).

Member: aldose 1-epimerase (EC 5.1.3.3). Genes: IPV69_03850 (A0A7M2X095)
  alpha-D-glucose = beta-D-glucose [RHEA:10264]
